EMBL GEMs Leisingera daeponensis DSM 23529: Amino acids and related molecules
Organism: Leisingera daeponensis DSM 23529
12 reactions and 9 genes.
The model file names no subsystems; reactions are grouped by the subsystem or pathway that their identifiers have in BiGG, VMH, KEGG or MetaCyc, so a group may be only a fragment of its pathway.

1. Arginase (ARGN_1), EC 3.5.3.1
   L-Arginine + H2O => Urea + L Ornithine  (cytosol)
   Genes: WP_027243924.1

2. Ornithine carbamoyltransferase (OCBT_1), EC 2.1.3.3
   Carbamoyl phosphate + L Ornithine <=> L-Citrulline + H+ + Phosphate  (cytosol)
   Genes: WP_027244394.1

3. Dihydroxy acid dehydratase  2 3 dihydroxy 3 methylpentanoate (DHAD3)
   (R)-2,3-Dihydroxy-3-methylpentanoate => H2O + R 2 Oxo 3 methylpentanoate  (cytosol)
   Genes: WP_027245028.1

4. Isoleucine dehydrogenase (ILEDHr), EC 1.4.1.20, 1.4.1.9
   H2O + L-Isoleucine + NAD+ <=> H+ + NADH + Ammonium + R 2 Oxo 3 methylpentanoate  (cytosol)
   Genes: WP_027243670.1

5. Formimidoylglutamase (FGLU_1), EC 3.5.3.8
   H2O + N-Formimidoyl-L-glutamate => L-Glutamate + Formamide  (cytosol)

6. Histidinol phosphate transaminase (HSTPTr), EC 2.6.1.9
   L-Glutamate + 3-(Imidazol-4-yl)-2-oxopropyl phosphate => 2-Oxoglutarate + H+ + L-Histidinol phosphate  (cytosol)
   Genes: WP_027244469.1

7. Phosphoribosyl AMP cyclohydrolase (PRAMPC_1), EC 3.5.4.19
   H+ + H2O + 1-(5-Phosphoribosyl)-AMP => 1-(5-Phosphoribosyl)-5-[(5-phosphoribosylamino)methylideneamino]imidazole-4-carboxamide  (cytosol)
   Genes: WP_027243817.1

8. Tryptophanase  L cysteine (TRPAS1), EC 4.4.1.1, 4.4.1.28, 4.4.1.8
   L-Cysteine + H2O => H+ + Hydrogen sulfide + Ammonium + Pyruvate  (cytosol)
   Genes: WP_027246025.1

9. L methionine R oxide reductase  trdrd (METSR_R1)
   Reduced thioredoxin + L methionine R oxide => H2O + L-Methionine + Oxidized thioredoxin  (cytosol)
   Genes: WP_027245180.1

10. L methionine R oxide  H2O2 (METSR_R2)
   Hydrogen peroxide + L-Methionine => H2O + L methionine R oxide  (cytosol)
   Genes: WP_027245180.1

11. L methionine S oxide reductase  H2O2 (METSR_S2)
   Hydrogen peroxide + L-Methionine => H2O + L Methionine S oxide  (cytosol)
   Genes: WP_027245228.1

12. L methionine S oxide reductase  trdrd (METSR_S1), EC 1.8.4.13, 1.8.4.14
   Reduced thioredoxin + L Methionine S oxide => H2O + L-Methionine + Oxidized thioredoxin  (cytosol)
   Genes: WP_027245228.1